# Pantothenate and CoA biosynthesis - Pseudopodoces humilis (Tibetan ground-tit)
KEGG pathway phi00770
Organism: Pseudopodoces humilis (Tibetan ground-tit) (Eukaryotes > Animals > Birds > Passeriformes)
Projected from a reference pathway through KEGG orthologs, so not all of it need apply to this organism.
Class: Metabolism > Metabolism of cofactors and vitamins

## Coenzyme A biosynthesis, pantothenate => CoA (module M00120, complete in this genome)
(1) Pantothenate => D-4'-Phosphopantothenate. ATP + Pantothenate <=> ADP + D-4'-Phosphopantothenate (R03018, EC 2.7.1.33). Catalysed by type II pantothenate kinase: PANK1 (102103182), PANK2 (102104749), PANK3 (102109296).
(2) D-4'-Phosphopantothenate => (R)-4'-Phosphopantothenoyl-L-cysteine. ATP + D-4'-Phosphopantothenate + L-Cysteine <=> AMP + Diphosphate + (R)-4'-Phosphopantothenoyl-L-cysteine (R04230, EC 6.3.2.51). Catalysed by phosphopantothenate---cysteine ligase (ATP): PPCS (102105519).
(3) (R)-4'-Phosphopantothenoyl-L-cysteine => Pantetheine 4'-phosphate. (R)-4'-Phosphopantothenoyl-L-cysteine <=> Pantetheine 4'-phosphate + CO2 (R03269, EC 4.1.1.36). Catalysed by phosphopantothenoylcysteine decarboxylase: PPCDC (102112609).
(4) Pantetheine 4'-phosphate <=> Dephospho-CoA. ATP + Pantetheine 4'-phosphate <=> Diphosphate + Dephospho-CoA (R03035, EC 2.7.7.3). Catalysed by phosphopantetheine adenylyltransferase / dephospho-CoA kinase: COASY (102100635).
(5) Dephospho-CoA => CoA. ATP + Dephospho-CoA <=> ADP + CoA (R00130, EC 2.7.1.24). Catalysed by phosphopantetheine adenylyltransferase / dephospho-CoA kinase: COASY.

## Pyrimidine degradation, uracil => beta-alanine, thymine => 3-aminoisobutanoate (module M00046, complete in this genome)
(1) Uracil <=> 5,6-Dihydrouracil. 5,6-Dihydrouracil + NADP+ <=> Uracil + NADPH + H+ (R00978, EC 1.3.1.2). Catalysed by dihydropyrimidine dehydrogenase (NADP+): DPYD (102101448).
(2) 5,6-Dihydrouracil => 3-Ureidopropionate. 5,6-Dihydrouracil + H2O <=> 3-Ureidopropionate (R02269, EC 3.5.2.2). Catalysed by dihydropyrimidinase: DPYS (102114640).
(3) 3-Ureidopropionate => beta-Alanine. 3-Ureidopropionate + H2O <=> beta-Alanine + CO2 + Ammonia (R00905, EC 3.5.1.6). Catalysed by beta-ureidopropionase: UPB1 (102100917).
(4) New starting compound: Thymine => (R)-5,6-Dihydrothymine. (R)-5,6-Dihydrothymine + NADP+ <=> Thymine + NADPH + H+ (R01415, EC 1.3.1.2). Catalysed by dihydropyrimidine dehydrogenase (NADP+): DPYD.
(5) (R)-5,6-Dihydrothymine => (R)-3-Ureidoisobutyrate. (R)-5,6-Dihydrothymine + H2O <=> (R)-3-Ureidoisobutyrate (R03055, EC 3.5.2.2). Catalysed by dihydropyrimidinase: DPYS.
(6) (R)-3-Ureidoisobutyrate => (R)-3-Amino-2-methylpropanoate. (R)-3-Ureidoisobutyrate + H2O <=> (R)-3-Amino-2-methylpropanoate + CO2 + Ammonia (R04666, EC 3.5.1.6). Catalysed by beta-ureidopropionase: UPB1.

## Further reactions
L-Valine <=> 3-Methyl-2-oxobutanoic acid. L-Valine + 2-Oxoglutarate <=> 3-Methyl-2-oxobutanoic acid + L-Glutamate (R01214, EC 2.6.1.42). Catalysed by branched-chain amino acid aminotransferase: BCAT1 (102100493), BCAT2 (102104743).
L-Aspartate => beta-Alanine. L-Aspartate <=> beta-Alanine + CO2 (R00489, EC 4.1.1.11). Catalysed by sulfinoalanine decarboxylase / aspartate 1-decarboxylase: CSAD (102110170), GADL1 (102112475).
3-Aminopropanal => beta-Alanine. 3-Aminopropanal + NAD+ + H2O <=> beta-Alanine + NADH + H+ (R00904, EC 1.2.1.3). Catalysed by aldehyde dehydrogenase (NAD+): ALDH2 (102102503), 102103683, ALDH16A1 (102105468), 102108888.
Pantetheine 4'-phosphate <=> Dephospho-CoA. Dephospho-CoA + H2O <=> Pantetheine 4'-phosphate + AMP (R03036, EC 3.6.1.9). Catalysed by ectonucleotide pyrophosphatase/phosphodiesterase family member 1/3: ENPP1 (102099744), ENPP3 (102101638).
CoA + Apo-[acyl-carrier protein] => Acyl-carrier protein + Adenosine 3',5'-bisphosphate. CoA + Apo-[acyl-carrier protein] <=> Adenosine 3',5'-bisphosphate + Acyl-carrier protein (R01625, EC 2.7.8.-). Catalysed by 4'-phosphopantetheinyl transferase: AASDHPPT (102113291).
Pantetheine => Pantetheine 4'-phosphate. ATP + Pantetheine <=> ADP + Pantetheine 4'-phosphate (R02971, EC 2.7.1.33). Catalysed by type II pantothenate kinase: PANK1, PANK2, PANK3.
Pantetheine => Pantothenate. Pantetheine + H2O <=> Pantothenate + Cysteamine (R02973, EC 3.5.1.92). Catalysed by pantetheine hydrolase: 102100467, 102102180.
N-((R)-Pantothenoyl)-L-cysteine => (R)-4'-Phosphopantothenoyl-L-cysteine. ATP + N-((R)-Pantothenoyl)-L-cysteine <=> ADP + (R)-4'-Phosphopantothenoyl-L-cysteine (R04391, EC 2.7.1.33). Catalysed by type II pantothenate kinase: PANK1, PANK2, PANK3.

## Modules complete in this genome
Pyrimidine degradation, uracil => beta-alanine, thymine => 3-aminoisobutanoate (M00046)
Coenzyme A biosynthesis, pantothenate => CoA (M00120)
